Teichoic acid biosynthesis in Megasphaera elsdenii DSM 20460

Class: Cell wall biogenesis. Proteins placed by automatic annotation (unreviewed entries).

Member: N-acetylglucosaminyldiphosphoundecaprenol N-acetyl-beta-D-mannosaminyltransferase (EC 2.4.1.187). Genes: MELS_0022 (G0VQI9)
  UDP-N-acetyl-alpha-D-mannosamine + N-acetyl-alpha-D-glucosaminyl-di-trans,octa-cis-undecaprenyl diphosphate = N-acetyl-beta-D-mannosaminyl-(1->4)-N-acetyl-alpha-D-glucosaminyl di-trans,octa-cis-undecaprenyl diphosphate + UDP + H(+) [RHEA:16053]
